Tetrahydrofolate biosynthesis in Algorimicrobium echini

Class: Cofactor biosynthesis. Proteins placed by automatic annotation (unreviewed entries).

Sub-pathway: 2-amino-4-hydroxy-6-hydroxymethyl-7,8-dihydropteridine diphosphate from 7,8-dihydroneopterin triphosphate
Step 3 of 4: dihydroneopterin aldolase (EC 4.1.2.25). Genes: SAMN04487989_101658 (A0A1I4ZAU6)
  7,8-dihydroneopterin = 6-hydroxymethyl-7,8-dihydropterin + glycolaldehyde [RHEA:10540]

Sub-pathway: 7,8-dihydrofolate from 2-amino-4-hydroxy-6-hydroxymethyl-7,8-dihydropteridine diphosphate and 4-aminobenzoate
Step 1 of 2: dihydropteroate synthase (EC 2.5.1.15). Genes: SAMN04487989_105168 (A0A1I5CMJ8)
  (7,8-dihydropterin-6-yl)methyl diphosphate + 4-aminobenzoate = 7,8-dihydropteroate + diphosphate [RHEA:19949]

Not placed at a step:
Other members. Genes: SAMN04487989_1011096 (A0A1I4ZVC1), SAMN04487989_1011120 (A0A1I4ZVZ4)
